AGORA2 Senegalimassilia anaerobia JC110: Pyruvate metabolism
Organism: Senegalimassilia anaerobia JC110
11 reactions and 12 genes.

1. Acetyl-CoA:carbon-dioxide ligase (ADP-forming) (ACCOACL), EC 6.4.1.2
   Acetyl-CoA + Carboxybiotin-carboxyl-carrier protein → Holocarboxylase (biotin covalent bound to Lys residue of apoC) + Malonyl-CoA  (cytosol)
   Genes: SFHG_RS10375 and unknown gene

2. acetate kinase (ACKr), EC 2.7.2.1
   Acetate + ATP ⇌ Acetyl phosphate + ADP  (cytosol)
   Genes: SFHG_RS03845

3. phosphotransacetylase (PTAr), EC 2.3.1.8
   Acetyl-CoA + phosphate ⇌ Acetyl phosphate + CoA  (cytosol)
   Genes: pta

4. alcohol dehydrogenase (butanol) (ALCD4), EC 1.1.1.-
   butanol + NAD+ ⇌ Butanal + H+ + NADH  (cytosol)
   Genes: unknown gene and SFHG_RS01195

5. L-Lactate dehydrogenase, irreversible (L_LACD)
   2 Ferricytochrome c + L-lactate → 2 Ferrocytochrome C + 2 H+ + Pyruvate  (cytosol)
   Genes: SFHG_RS00250

6. Pyruvate-flavodoxin oxidoreductase (EC 1.2.7.-) (POR4), EC 1.2.7.1
   Acetyl-CoA + CO2 + Reduced ferredoxin ⇌ CoA + Oxidized ferredoxin + H+ + Pyruvate  (cytosol)
   Genes: SFHG_RS07835 or SFHG_RS07845 or SFHG_RS07840 or (nifJ or nifJ)

7. L-Lactate dehydrogenase (ubiquinone) (L_LACD2), EC 1.1.2.3
   L-lactate + Ubiquinone-8 → Pyruvate + Ubiquinol-8  (cytosol)
   Genes: SFHG_RS00250

8. L-Lactate dehydrogenase (menaquinone) (L_LACD3), EC 1.1.2.3
   L-lactate + Menaquinone 8 → Menaquinol 8 + Pyruvate  (cytosol)
   Genes: SFHG_RS00250

9. Malic Enzyme (NADP) (ME2), EC 1.1.1.40
   L-malate + NADP+ → CO2 + NADPH + Pyruvate  (cytosol)
   Genes: SFHG_RS05450

10. Hydroxyacylglutathione Hydrolase (GLYOX), EC 3.1.2.6
   H2O + (R)-S-lactoylglutathionate(1-) → Reduced glutathione + H+ + D-lactate  (cytosol)
   Genes: SFHG_RS01740

11. Lactoylglutathione Lyase (LGTHL), EC 4.4.1.5
   Reduced glutathione + methylglyoxal → (R)-S-lactoylglutathionate(1-)  (cytosol)
   Genes: SFHG_RS02670

Genes: SFHG_RS10375, SFHG_RS03845, SFHG_RS01195, SFHG_RS01740, SFHG_RS02670, SFHG_RS00250, SFHG_RS05450, SFHG_RS07835, SFHG_RS07845, SFHG_RS07840, nifJ, pta